EMBL GEMs Micromonospora echinospora DSM 43816: Xylan Metabolism
Organism: Micromonospora echinospora DSM 43816
6 reactions and 4 genes.
The model file names no subsystems; reactions are grouped by the subsystem or pathway that their identifiers have in BiGG, VMH, KEGG or MetaCyc, so a group may be only a fragment of its pathway.

reaction | equation | compartment | EC | gene rule | PMID
GLCURS1: Alpha-glucuronidase, de-branching xylan | H2O + Xylan (4 backbone units, 1 glcur side chain) ⇌ D-Glucuronate + Xylotetraose | cytosol | - | WP_088984561.1 | -
XYLOS1: Exo-xylosidase | 3 H2O + Xylotetraose ⇌ 4 D-Xylose | cytosol | - | WP_088984556.1 | -
XYLOS2: Exo-xylosidase | 2 H2O + Xylotriose ⇌ 3 D-Xylose | cytosol | - | WP_088984556.1 | -
XYLOS3: Exo-xylosidase | H2O + Xylobiose ⇌ 2 D-Xylose | cytosol | - | WP_088984556.1 | -
XYL2e: Xylanase (endo-acting) (extracellular) | H2O + Xylan (12 backbone units, 3 glcur side chain) → Xylan (4 backbone units, 1 glcur side chain) + Xylan (8 backbone units, 2 glcur side chain) | extracellular space | - | WP_088979986.1 or WP_088983479.1 | -
XYLe: Xylanase (endo-acting) (extracellular) | H2O + Xylan (8 backbone units, 2 glcur side chain) → 2 Xylan (4 backbone units, 1 glcur side chain) | extracellular space | - | WP_088979986.1 or WP_088983479.1 | -